# Cell cycle organisation > DNA replication > elongation > DNA polymerase delta complex

Organism: Selaginella moellendorffii
Source: MapMan bin assignment (PLAZA 5.0)

Cell cycle organisation > DNA replication > elongation > DNA polymerase delta complex > component POLD1 (1):
- SMO232G0005

Cell cycle organisation > DNA replication > elongation > DNA polymerase delta complex > component POLD2 (2):
SMO111G0006 SMO339G0063

Cell cycle organisation > DNA replication > elongation > DNA polymerase delta complex > component POLD3 (1):
- SMO172G0197

Cell cycle organisation > DNA replication > elongation > DNA polymerase delta complex > component POLD4 (1):
SMO134G0019

Identifier: 13.2.3.2
Parent bin: Cell cycle organisation > DNA replication > elongation
Child terms with annotated genes: Cell cycle organisation > DNA replication > elongation > DNA polymerase delta complex > component POLD1 (1); Cell cycle organisation > DNA replication > elongation > DNA polymerase delta complex > component POLD2 (2); Cell cycle organisation > DNA replication > elongation > DNA polymerase delta complex > component POLD3 (1); Cell cycle organisation > DNA replication > elongation > DNA polymerase delta complex > component POLD4 (1)
